Target: Syt17
Organism: Rattus norvegicus (translated from human by orthology)
Identifier: Q62807
Protein name: Synaptotagmin-17

Regulation collected from pathway and interaction resources:
- Binding partners, no direction known: A0A8I6GL70 [HPRD, SPIKE; PMID 16713569, 17145710]; Mid2 [HINT, HuRI, IntAct; PMID 33961781, 25416956, 32296183]; Ninl [HPRD, SPIKE; PMID 16189514]; Traf2 [HuRI, IntAct; PMID 25416956, 32296183]; Tsc22d4 [HPRD, SPIKE; PMID 16189514, 17145710]